Organism: Epinephelus coioides. Proteins placed by automatic annotation (unreviewed entries).

Member: carnitine O-palmitoyltransferase (EC 2.3.1.21). Genes: CPT1a (D7R610)
  (R)-carnitine + hexadecanoyl-CoA = O-hexadecanoyl-(R)-carnitine + CoA [RHEA:12661]

Pathway: fatty acid beta-oxidation (lipid metabolism) in Epinephelus coioides.
